Organism: Streptantibioticus cattleyicolor NRRL 8057 = DSM 46488. Proteins placed by automatic annotation (unreviewed entries).

Member: ribonucleoside-diphosphate reductase (EC 1.17.4.1). Genes: SCATT_40770 (F8K4T5), SCATT_40760 (G8WXD7)
  a 2'-deoxyribonucleoside 5'-diphosphate + [thioredoxin]-disulfide + H2O = a ribonucleoside 5'-diphosphate + [thioredoxin]-dithiol [RHEA:23252]

Pathway: DNA replication (genetic information processing) in Streptantibioticus cattleyicolor NRRL 8057 = DSM 46488.
